Upstream protein: BRS3
Organism: Homo sapiens
Modification: phosphorylation
Evidence: text mining, prediction, high-throughput screens or automatic expansion of pathway diagrams; not curated as such by hand; the effect may be indirect
Protein name: Bombesin receptor subtype-3

Proteins and sites reported downstream:
1. AR: Tyr535 [Sparser; PMID 20383201]
2. EGFR: Tyr1092 [REACH, Sparser; PMID 21712056, 29262666]
3. ELK1: Ser383 [Sparser; PMID 12409226]
4. PTK2: Tyr397 [Sparser; PMID 11279163]; Tyr577 [Sparser; PMID 11279163]; Ser910 [Sparser; PMID 30134553]